A KEGG organism pathway
Organism: Paracoccus liaowanqingii (Prokaryotes > Bacteria > Alphaproteobacteria > Paracoccus)
Derived from the reference map by orthology, which does not show that the pathway is active here.
Only part of this genome's gene assignments is listed here.

## Reaction sequence 1
Step 1: Pyruvate + Thiamin diphosphate => 2-(alpha-Hydroxyethyl)thiamine diphosphate. Pyruvate + Thiamin diphosphate <=> 2-(alpha-Hydroxyethyl)thiamine diphosphate + CO2 (R00014, EC 1.2.4.1). Catalysed by pyruvate dehydrogenase E1 component subunit alpha: pdhA (E4191_03370); pyruvate dehydrogenase E1 component subunit beta: E4191_03365.
Step 2: 2-(alpha-Hydroxyethyl)thiamine diphosphate + Enzyme N6-(lipoyl)lysine <=> [Dihydrolipoyllysine-residue acetyltransferase] S-acetyldihydrolipoyllysine + Thiamin diphosphate (R03270, EC 1.2.4.1). Catalysed by pyruvate dehydrogenase E1 component subunit alpha: pdhA; pyruvate dehydrogenase E1 component subunit beta: E4191_03365.
Step 3: [Dihydrolipoyllysine-residue acetyltransferase] S-acetyldihydrolipoyllysine <=> Acetyl-CoA + Enzyme N6-(dihydrolipoyl)lysine. Acetyl-CoA + Enzyme N6-(dihydrolipoyl)lysine <=> CoA + [Dihydrolipoyllysine-residue acetyltransferase] S-acetyldihydrolipoyllysine (R02569, EC 2.3.1.12). Catalysed by pyruvate dehydrogenase E2 component (dihydrolipoyllysine-residue acetyltransferase): E4191_03360.
* Alternative to steps 1-3: Pyruvate => Acetyl-CoA. Pyruvate + CoA + NAD+ <=> Acetyl-CoA + CO2 + NADH + H+ (R00209, EC 1.2.1.104). Catalysed by pyruvate dehydrogenase E1 component subunit alpha: pdhA; pyruvate dehydrogenase E1 component subunit beta: E4191_03365; dihydrolipoyl dehydrogenase: lpdA (E4191_08525), lpdA (E4191_11895), E4191_21750; pyruvate dehydrogenase E2 component (dihydrolipoyllysine-residue acetyltransferase): E4191_03360.
Step 4: Enzyme N6-(dihydrolipoyl)lysine <=> Enzyme N6-(lipoyl)lysine. Enzyme N6-(dihydrolipoyl)lysine + NAD+ <=> Enzyme N6-(lipoyl)lysine + NADH + H+ (R07618, EC 1.8.1.4). Catalysed by dihydrolipoyl dehydrogenase: lpdA, E4191_21750.

## Reaction sequence 2
Step 1: (S)-Malate <=> Pyruvate + CO2. (S)-Malate + NADP+ <=> Pyruvate + CO2 + NADPH + H+ (R00216, EC 1.1.1.40). Catalysed by malate dehydrogenase (oxaloacetate-decarboxylating)(NADP+): E4191_06850, E4191_14580.
Step 2: Pyruvate <=> Phosphoenolpyruvate. ATP + Pyruvate + Orthophosphate <=> AMP + Phosphoenolpyruvate + Diphosphate (R00206, EC 2.7.9.1). Catalysed by pyruvate, orthophosphate dikinase: E4191_05205.

## Further reactions
* Acetyl phosphate <=> Acetate. ATP + Acetate <=> ADP + Acetyl phosphate (R00315, EC 2.7.2.1). Catalysed by acetate kinase: E4191_09545.
* Oxaloacetate <=> (S)-Malate. (S)-Malate + NAD+ <=> Oxaloacetate + NADH + H+ (R00342, EC 1.1.1.37). Catalysed by malate dehydrogenase: mdh (E4191_08485).
* Phosphoenolpyruvate => Pyruvate. ATP + Pyruvate <=> ADP + Phosphoenolpyruvate (R00200, EC 2.7.1.40). Catalysed by pyruvate kinase: pyk (E4191_12735).
* Acetate <=> Acetyl adenylate. ATP + Acetate <=> Diphosphate + Acetyl adenylate (R00316, EC 6.2.1.1). Catalysed by acetyl-CoA synthetase: acs (E4191_06635), E4191_18595.
* Acetyl adenylate <=> Acetyl-CoA. Acetyl adenylate + CoA <=> AMP + Acetyl-CoA (R00236, EC 6.2.1.1). Catalysed by acetyl-CoA synthetase: acs, E4191_18595.
* Acetyl-CoA => Acetoacetyl-CoA. 2 Acetyl-CoA <=> CoA + Acetoacetyl-CoA (R00238, EC 2.3.1.9). Catalysed by acetyl-CoA C-acetyltransferase: E4191_00445, E4191_01545, E4191_02045, E4191_12535, E4191_19975.
* Acetyl-CoA => (S)-Malate. (S)-Malate + CoA <=> Acetyl-CoA + H2O + Glyoxylate (R00472, EC 2.3.3.9). Catalysed by malate synthase: E4191_21010.
* Pyruvate => Oxaloacetate. ATP + Pyruvate + HCO3- <=> ADP + Orthophosphate + Oxaloacetate (R00344, EC 6.4.1.1). Catalysed by pyruvate carboxylase: E4191_12045.
* Acetyl-CoA => Malonyl-CoA. ATP + Acetyl-CoA + HCO3- <=> ADP + Orthophosphate + Malonyl-CoA (R00742, EC 6.4.1.2). Catalysed by acetyl-CoA carboxylase, biotin carboxylase subunit: accC (E4191_04780); acetyl-CoA carboxylase carboxyl transferase subunit alpha: E4191_02110; acetyl-CoA carboxylase biotin carboxyl carrier protein: accB (E4191_04785); acetyl-CoA/propionyl-CoA/long-chain acyl-CoA carboxylase, biotin carboxylase, biotin carboxyl carrier protein: E4191_21695.
* Acetyl-CoA => alpha-Isopropylmalate. alpha-Isopropylmalate + CoA <=> Acetyl-CoA + 3-Methyl-2-oxobutanoic acid + H2O (R01213, EC 2.3.3.13). Catalysed by 2-isopropylmalate synthase: E4191_13335.
* Oxaloacetate <=> Phosphoenolpyruvate. ATP + Oxaloacetate <=> ADP + Phosphoenolpyruvate + CO2 (R00341, EC 4.1.1.49). Catalysed by phosphoenolpyruvate carboxykinase (ATP): E4191_13220.
* Phosphoenolpyruvate => Pyruvate. Nucleoside triphosphate + Pyruvate <=> NDP + Phosphoenolpyruvate (R02320, EC 2.7.1.40). Catalysed by pyruvate kinase: pyk.
* (S)-Malate <=> Fumarate. (S)-Malate <=> Fumarate + H2O (R01082, EC 4.2.1.2). Catalysed by fumarate hydratase, class II: fumC (E4191_11860).
* (S)-Lactate => Pyruvate. (S)-Lactate + 2 Ferricytochrome c <=> Pyruvate + 2 Ferrocytochrome c + 2 H+ (R00196, EC 1.1.2.3). Catalysed by L-lactate dehydrogenase (cytochrome): E4191_10305.
* Acetaldehyde <=> Acetate. Acetaldehyde + NAD+ + H2O <=> Acetate + NADH + H+ (R00710, EC 1.2.1.3). Catalysed by aldehyde dehydrogenase (NAD+): E4191_01375, E4191_03015, E4191_20270.
* Acetaldehyde <=> Acetate. Acetaldehyde + NADP+ + H2O <=> Acetate + NADPH + H+ (R00711, EC 1.2.1.-). Catalysed by aldehyde dehydrogenase: E4191_15710.
* Ethanol <=> Acetaldehyde. Ethanol + NAD+ <=> Acetaldehyde + NADH + H+ (R00754, EC 1.1.1.1). Catalysed by S-(hydroxymethyl)glutathione dehydrogenase / alcohol dehydrogenase: E4191_14880.
* (R)-S-Lactoylglutathione => (R)-Lactate. (R)-S-Lactoylglutathione + H2O <=> Glutathione + (R)-Lactate (R01736, EC 3.1.2.6). Catalysed by hydroxyacylglutathione hydrolase: gloB (E4191_09440).
* (R)-Lactaldehyde <=> Methylglyoxal. (R)-Lactaldehyde + NAD+ <=> Methylglyoxal + NADH + H+ (R02527, EC 1.1.1.79). Catalysed by glyoxylate/hydroxypyruvate reductase: E4191_13305, E4191_16960.
* (R)-S-Lactoylglutathione <=> Methylglyoxal. (R)-S-Lactoylglutathione <=> Glutathione + Methylglyoxal (R02530, EC 4.4.1.5). Catalysed by lactoylglutathione lyase: E4191_17720.

The pathway described above: Pyruvate metabolism - Paracoccus liaowanqingii
KEGG pathway plia00620
Class: Metabolism > Carbohydrate metabolism

## Modules complete in this genome
* Pyruvate oxidation, pyruvate => acetyl-CoA (M00307)
* CAM (Crassulacean acid metabolism), light (M00169)
